# Pyrimidine metabolism - Vibrio ruber
KEGG pathway vru00240
Organism: Vibrio ruber (Prokaryotes > Bacteria > other Gammaproteobacteria > Vibrio)
The steps and any description are KEGG's general ones. This genome's genes are matched to them by orthology.
Class: Metabolism > Nucleotide metabolism

[De novo pyrimidine biosynthesis, glutamine (+ PRPP) => UMP (module M00051, complete in this genome)]
(1) L-Glutamine => Carbamoyl phosphate. 2 ATP + L-Glutamine + HCO3- + H2O <=> 2 ADP + Orthophosphate + L-Glutamate + Carbamoyl phosphate (R00575, EC 6.3.5.5). Catalysed by carbamoyl-phosphate synthase large subunit: carB (RND59_09710); carbamoyl-phosphate synthase small subunit: carA (RND59_09705).
(2) Carbamoyl phosphate => N-Carbamoyl-L-aspartate. Carbamoyl phosphate + L-Aspartate <=> Orthophosphate + N-Carbamoyl-L-aspartate (R01397, EC 2.1.3.2). Catalysed by aspartate carbamoyltransferase catalytic subunit: pyrB (RND59_03940); aspartate carbamoyltransferase regulatory subunit: pyrI (RND59_03945).
(3) N-Carbamoyl-L-aspartate <=> (S)-Dihydroorotate. (S)-Dihydroorotate + H2O <=> N-Carbamoyl-L-aspartate (R01993, EC 3.5.2.3). Catalysed by dihydroorotase: pyrC (RND59_18735).
(4) (S)-Dihydroorotate <=> Orotate. (S)-Dihydroorotate + Quinone <=> Orotate + Hydroquinone (R01868, EC 1.3.5.2). Catalysed by dihydroorotate dehydrogenase: pyrD (RND59_13845).
(5) Orotate + 5-Phospho-alpha-D-ribose 1-diphosphate <=> Orotidine 5'-phosphate. Orotidine 5'-phosphate + Diphosphate <=> Orotate + 5-Phospho-alpha-D-ribose 1-diphosphate (R01870, EC 2.4.2.10). Catalysed by orotate phosphoribosyltransferase: pyrE (RND59_05355).
(6) Orotidine 5'-phosphate => UMP. Orotidine 5'-phosphate <=> UMP + CO2 (R00965, EC 4.1.1.23). Catalysed by orotidine-5'-phosphate decarboxylase: pyrF (RND59_15460).

[Pyrimidine ribonucleotide biosynthesis, UMP => UDP/UTP,CDP/CTP (module M00052, complete in this genome)]
(1) UMP <=> UDP. ATP + UMP <=> ADP + UDP (R00158, EC 2.7.4.22). Catalysed by uridylate kinase: pyrH (RND59_10200).
(2) UDP <=> UTP. ATP + UDP <=> ADP + UTP (R00156, EC 2.7.4.6). Catalysed by nucleoside-diphosphate kinase: ndk (RND59_02315).
(3) UTP => CTP. ATP + UTP + Ammonia <=> ADP + Orthophosphate + CTP (R00571, EC 6.3.4.2). Catalysed by CTP synthase: RND59_03565. Alternatively: ATP + UTP + L-Glutamine + H2O <=> ADP + Orthophosphate + CTP + L-Glutamate (R00573, EC 6.3.4.2). Catalysed by CTP synthase: RND59_03565.
(4) CTP <=> CDP. ATP + CDP <=> ADP + CTP (R00570, EC 2.7.4.6). Catalysed by nucleoside-diphosphate kinase: ndk.

[Deoxyribonucleotide biosynthesis, ADP/GDP/CDP/UDP => dATP/dGTP/dCTP/dUTP (module M00053, complete in this genome)]
(1) ADP => dADP. dADP + Thioredoxin disulfide + H2O <=> Thioredoxin + ADP (R02017, EC 1.17.4.1). Catalysed by ribonucleoside-diphosphate reductase alpha chain: nrdA (RND59_14110); ribonucleoside-diphosphate reductase beta chain: nrdB (RND59_14115).
(2) dADP => dATP. ATP + dADP <=> ADP + dATP (R01137, EC 2.7.4.6). Catalysed by nucleoside-diphosphate kinase: ndk.
(3) New starting compound: GDP => dGDP. dGDP + Thioredoxin disulfide + H2O <=> GDP + Thioredoxin (R02019, EC 1.17.4.1). Catalysed by ribonucleoside-diphosphate reductase alpha chain: nrdA; ribonucleoside-diphosphate reductase beta chain: nrdB.
(4) dGDP => dGTP. ATP + dGDP <=> ADP + dGTP (R01857, EC 2.7.4.6). Catalysed by nucleoside-diphosphate kinase: ndk.
(5) New starting compound: CDP => dCDP. dCDP + Thioredoxin disulfide + H2O <=> Thioredoxin + CDP (R02024, EC 1.17.4.1). Catalysed by ribonucleoside-diphosphate reductase alpha chain: nrdA; ribonucleoside-diphosphate reductase beta chain: nrdB.
(6) dCDP <=> dCTP. ATP + dCDP <=> ADP + dCTP (R02326, EC 2.7.4.6). Catalysed by nucleoside-diphosphate kinase: ndk.
(7) New starting compound: UDP => dUDP. dUDP + Thioredoxin disulfide + H2O <=> Thioredoxin + UDP (R02018, EC 1.17.4.1). Catalysed by ribonucleoside-diphosphate reductase alpha chain: nrdA; ribonucleoside-diphosphate reductase beta chain: nrdB.
(8) dUDP <=> dUTP. ATP + dUDP <=> ADP + dUTP (R02331, EC 2.7.4.6). Catalysed by nucleoside-diphosphate kinase: ndk.

[Pyrimidine deoxyribonucleotide biosynthesis, UDP => dTTP (module M00938, partly present)]
(1) UDP => dUDP. Reaction R02018 (nrdA, nrdB), as in step 7 of module M00053.
(2) dUDP <=> dUTP. Reaction R02331 (ndk), as in step 8 of module M00053.
(3) dUTP => dUMP. Reaction R02100. No gene is listed for this step.
(4) dUMP => dTMP. dUMP + 5,10-Methylenetetrahydrofolate <=> Dihydrofolate + dTMP (R02101, EC 2.1.1.45). Catalysed by thymidylate synthase: RND59_02835.
(5) dTMP => dTDP. ATP + dTMP <=> ADP + dTDP (R02094, EC 2.7.4.9). Catalysed by dTMP kinase: RND59_19000, tmk (RND59_11640).
(6) dTDP <=> dTTP. ATP + dTDP <=> ADP + dTTP (R02093, EC 2.7.4.6). Catalysed by nucleoside-diphosphate kinase: ndk.

[Further reactions]
* Uracil => UMP. UMP + Diphosphate <=> Uracil + 5-Phospho-alpha-D-ribose 1-diphosphate (R00966, EC 2.4.2.9). Catalysed by uracil phosphoribosyltransferase: upp (RND59_10365).
* UMP => Uridine. UMP + H2O <=> Uridine + Orthophosphate (R00963, EC 3.1.3.5, 3.1.3.-). Catalysed by 5'-nucleotidase: RND59_20030; 5'/3'-nucleotidase: surE (RND59_09190); pyrimidine 5'-nucleotidase: yjjG (RND59_19955); 5'-nucleotidase / UDP-sugar diphosphatase: ushA (RND59_10660).
* Uridine => UMP. ATP + Uridine <=> ADP + UMP (R00964, EC 2.7.1.48). Catalysed by uridine kinase: udk (RND59_01005).
* UMP => Uracil. UMP + H2O <=> Uracil + D-Ribose 5-phosphate (R12955, EC 3.2.2.10). Catalysed by pyrimidine/purine-5'-nucleotide nucleosidase: ppnN (RND59_01505).
* Uridine => UMP. UTP + Uridine <=> UDP + UMP (R00967). Catalysed by uridine kinase: udk.
* Uridine => UMP. GTP + Uridine <=> GDP + UMP (R00968, EC 2.7.1.48). Catalysed by uridine kinase: udk.
* Uridine => UMP. ITP + Uridine <=> IDP + UMP (R00970). Catalysed by uridine kinase: udk.
* Uridine <=> Uracil. Uridine + Orthophosphate <=> Uracil + alpha-D-Ribose 1-phosphate (R01876, EC 2.4.2.3). Catalysed by uridine phosphorylase: udp (RND59_01025).
* Uridine => UMP. dGTP + Uridine <=> dGDP + UMP (R01880). Catalysed by uridine kinase: udk.
* Uridine => UMP. dTTP + Uridine <=> dTDP + UMP (R02097). Catalysed by uridine kinase: udk.
* Uridine => UMP. dCTP + Uridine <=> dCDP + UMP (R02327). Catalysed by uridine kinase: udk.
* Uridine => UMP. dUTP + Uridine <=> dUDP + UMP (R02332). Catalysed by uridine kinase: udk.
* dUMP => dUDP. ATP + dUMP <=> ADP + dUDP (R02098, EC 2.7.4.9). Catalysed by dTMP kinase: RND59_19000, tmk.
* dUMP => Deoxyuridine. dUMP + H2O <=> Deoxyuridine + Orthophosphate (R02102, EC 3.1.3.5, 3.1.3.89, 3.1.3.-). Catalysed by 5'-nucleotidase: RND59_20030; 5'/3'-nucleotidase: surE; 5'-deoxynucleotidase: yfbR (RND59_00835); pyrimidine 5'-nucleotidase: yjjG; 5'-nucleotidase / UDP-sugar diphosphatase: ushA.
* Deoxyuridine => dUMP. ATP + Deoxyuridine <=> ADP + dUMP (R02099, EC 2.7.1.21). Catalysed by thymidine kinase: RND59_12500.
* Deoxyuridine <=> Uracil. Deoxyuridine + Orthophosphate <=> Uracil + 2-Deoxy-D-ribose 1-phosphate (R02484, EC 2.4.2.3). Catalysed by uridine phosphorylase: udp.
* dTMP => Thymidine. dTMP + H2O <=> Thymidine + Orthophosphate (R01569, EC 3.1.3.5, 3.1.3.89, 3.1.3.-). Catalysed by 5'-nucleotidase: RND59_20030; 5'/3'-nucleotidase: surE; 5'-deoxynucleotidase: yfbR; pyrimidine 5'-nucleotidase: yjjG; 5'-nucleotidase / UDP-sugar diphosphatase: ushA.
* Thymidine => dTMP. ATP + Thymidine <=> ADP + dTMP (R01567, EC 2.7.1.21). Catalysed by thymidine kinase: RND59_12500.
* dTMP => Thymine. dTMP + H2O <=> Thymine + 2-Deoxy-D-ribose 1-phosphate (R12956, EC 3.2.2.10). Catalysed by pyrimidine/purine-5'-nucleotide nucleosidase: ppnN.
* dTTP => dTMP. dTTP + H2O <=> dTMP + Diphosphate (R11323, EC 3.6.1.9, 3.6.1.-). Catalysed by nucleoside triphosphate diphosphatase: mazG (RND59_03570); nucleoside triphosphate pyrophosphatase: RND59_08310.
* UTP => UMP. UTP + H2O <=> UMP + Diphosphate (R00662, EC 3.6.1.9, 3.6.1.-). Catalysed by nucleoside triphosphate diphosphatase: mazG; nucleoside triphosphate pyrophosphatase: RND59_08310.
* UTP => dUTP. UTP + Formate <=> dUTP + CO2 + H2O (R11635, EC 1.1.98.6). Catalysed by ribonucleoside-triphosphate reductase (formate): nrdD (RND59_20310).
* CTP => CMP. CTP + H2O <=> CMP + Diphosphate (R00515, EC 3.6.1.9, 3.6.1.-). Catalysed by nucleoside triphosphate diphosphatase: mazG; nucleoside triphosphate pyrophosphatase: RND59_08310.
* CMP => Cytosine. CMP + H2O <=> Cytosine + D-Ribose 5-phosphate (R00510, EC 3.2.2.10). Catalysed by pyrimidine/purine-5'-nucleotide nucleosidase: ppnN.
* Cytosine => Uracil. Cytosine + H2O <=> Uracil + Ammonia (R00974, EC 3.5.4.1). Catalysed by cytosine/creatinine deaminase: codA (RND59_13015).
* Cytidine => CMP. ATP + Cytidine <=> ADP + CMP (R00513, EC 2.7.1.48). Catalysed by uridine kinase: udk.
* CMP => Cytidine. CMP + H2O <=> Cytidine + Orthophosphate (R00511, EC 3.1.3.5, 3.1.3.-). Catalysed by 5'-nucleotidase: RND59_20030; 5'/3'-nucleotidase: surE; pyrimidine 5'-nucleotidase: yjjG; 5'-nucleotidase / UDP-sugar diphosphatase: ushA.
* Cytidine => CMP. UTP + Cytidine <=> UDP + CMP (R00516). Catalysed by uridine kinase: udk.
* CMP <=> CDP. ATP + CMP <=> ADP + CDP (R00512, EC 2.7.4.25). Catalysed by CMP/dCMP kinase: cmk (RND59_15485).
* dCMP => dUMP. dCMP + H2O <=> dUMP + Ammonia (R01663, EC 3.5.4.12). Catalysed by dCMP deaminase: RND59_18670.
* dCMP => Deoxycytidine. dCMP + H2O <=> Deoxycytidine + Orthophosphate (R01664, EC 3.1.3.5, 3.1.3.89, 3.1.3.-). Catalysed by 5'-nucleotidase: RND59_20030; 5'/3'-nucleotidase: surE; 5'-deoxynucleotidase: yfbR; pyrimidine 5'-nucleotidase: yjjG; 5'-nucleotidase / UDP-sugar diphosphatase: ushA.
* Deoxycytidine => dCMP. ATP + Deoxycytidine <=> ADP + dCMP (R01666, EC 2.7.1.74). Catalysed by deoxyadenosine/deoxycytidine kinase: RND59_10345.
* dCMP <=> dCDP. ATP + dCMP <=> ADP + dCDP (R01665, EC 2.7.4.25). Catalysed by CMP/dCMP kinase: cmk.
* 2'-Deoxy-5-hydroxymethylcytidine-5'-diphosphate => 2'-Deoxy-5-hydroxymethylcytidine-5'-triphosphate. 2'-Deoxy-5-hydroxymethylcytidine-5'-diphosphate + ATP <=> 2'-Deoxy-5-hydroxymethylcytidine-5'-triphosphate + ADP (R00139, EC 2.7.4.6). Catalysed by nucleoside-diphosphate kinase: ndk.
* Deoxycytidine => Deoxyuridine. Deoxycytidine + H2O <=> Deoxyuridine + Ammonia (R02485, EC 3.5.4.5). Catalysed by cytidine deaminase: RND59_14750, cdd (RND59_12585).
* Cytidine => CMP. GTP + Cytidine <=> GDP + CMP (R00517, EC 2.7.1.48). Catalysed by uridine kinase: udk.
* Cytidine => CMP. dATP + Cytidine <=> dADP + CMP (R01548). Catalysed by uridine kinase: udk.
* Cytidine => Uridine. Cytidine + H2O <=> Uridine + Ammonia (R01878, EC 3.5.4.5). Catalysed by cytidine deaminase: RND59_14750, cdd.
* Cytidine => CMP. dGTP + Cytidine <=> dGDP + CMP (R02091). Catalysed by uridine kinase: udk.
* Cytidine => CMP. dCTP + Cytidine <=> dCDP + CMP (R02371). Catalysed by uridine kinase: udk.
* Cytidine => CMP. dUTP + Cytidine <=> dUDP + CMP (R02372). Catalysed by uridine kinase: udk.
* CTP => dCTP. CTP + Formate <=> dCTP + CO2 + H2O (R11636, EC 1.1.98.6). Catalysed by ribonucleoside-triphosphate reductase (formate): nrdD.
* 5-Methylcytosine => Thymine. 5-Methylcytosine + H2O <=> Thymine + Ammonia (R01411, EC 3.5.4.1). Catalysed by cytosine/creatinine deaminase: codA.
* 2',3'-Cyclic UMP => 3'-UMP. 2',3'-Cyclic UMP + H2O <=> 3'-UMP (R03538, EC 3.1.4.16). Catalysed by 2',3'-cyclic-nucleotide 2'-phosphodiesterase / 3'-nucleotidase: RND59_04235.
* 3'-UMP => Uridine. 3'-UMP + H2O <=> Uridine + Orthophosphate (R01877, EC 3.1.3.6). Catalysed by 2',3'-cyclic-nucleotide 2'-phosphodiesterase / 3'-nucleotidase: RND59_04235; 5'/3'-nucleotidase: surE.
* 2',3'-Cyclic CMP => 3'-CMP. 2',3'-Cyclic CMP + H2O <=> 3'-CMP (R03929, EC 3.1.4.16). Catalysed by 2',3'-cyclic-nucleotide 2'-phosphodiesterase / 3'-nucleotidase: RND59_04235.
* 3'-CMP => Cytidine. 3'-CMP + H2O <=> Cytidine + Orthophosphate (R02370, EC 3.1.3.6). Catalysed by 2',3'-cyclic-nucleotide 2'-phosphodiesterase / 3'-nucleotidase: RND59_04235; 5'/3'-nucleotidase: surE.

[Modules complete in this genome]
* De novo pyrimidine biosynthesis, glutamine (+ PRPP) => UMP (M00051)
* Pyrimidine ribonucleotide biosynthesis, UMP => UDP/UTP,CDP/CTP (M00052)
* Deoxyribonucleotide biosynthesis, ADP/GDP/CDP/UDP => dATP/dGTP/dCTP/dUTP (M00053)
